# Glycolysis / Gluconeogenesis - Alistipes sp. dk3624
KEGG pathway ald00010
Organism: Alistipes sp. dk3624 (Prokaryotes > Bacteria > Bacteroidota > Alistipes)
The steps and any description are KEGG's general ones. This genome's genes are matched to them by orthology.
Class: Metabolism > Carbohydrate metabolism

Glycolysis (Embden-Meyerhof pathway), glucose => pyruvate (module M00001, complete in this genome)
(1) alpha-D-Glucose => alpha-D-Glucose 6-phosphate. ATP + alpha-D-Glucose <=> ADP + alpha-D-Glucose 6-phosphate (R01786, EC 2.7.1.2). Catalysed by glucokinase: GFH31_05330, GFH31_09680.
(2) alpha-D-Glucose 6-phosphate <=> D-Fructose 6-phosphate (R13199, EC 5.3.1.9). Catalysed by glucose-6-phosphate isomerase: GFH31_07155.
(3) D-Fructose 6-phosphate => D-Fructose 1,6-bisphosphate. ATP + D-Fructose 6-phosphate <=> ADP + D-Fructose 1,6-bisphosphate (R00756, EC 2.7.1.11). Catalysed by 6-phosphofructokinase 1: pfkA (GFH31_08115); ATP-dependent phosphofructokinase / diphosphate-dependent phosphofructokinase: GFH31_01850.
(4) D-Fructose 1,6-bisphosphate <=> Glycerone phosphate + D-Glyceraldehyde 3-phosphate (R01068, EC 4.1.2.13). Catalysed by fructose-bisphosphate aldolase, class II: GFH31_07150; fructose-bisphosphate aldolase, class I: GFH31_02830.
(5) Glycerone phosphate <=> D-Glyceraldehyde 3-phosphate. D-Glyceraldehyde 3-phosphate <=> Glycerone phosphate (R01015, EC 5.3.1.1). Catalysed by triosephosphate isomerase (TIM): GFH31_11960.
(6) D-Glyceraldehyde 3-phosphate <=> 3-Phospho-D-glyceroyl phosphate. D-Glyceraldehyde 3-phosphate + Orthophosphate + NAD+ <=> 3-Phospho-D-glyceroyl phosphate + NADH + H+ (R01061, EC 1.2.1.12). Catalysed by glyceraldehyde 3-phosphate dehydrogenase (phosphorylating): gap (GFH31_08710).
(7) 3-Phospho-D-glyceroyl phosphate <=> 3-Phospho-D-glycerate. ATP + 3-Phospho-D-glycerate <=> ADP + 3-Phospho-D-glyceroyl phosphate (R01512, EC 2.7.2.3). Catalysed by phosphoglycerate kinase: pgk (GFH31_08850).
(8) 3-Phospho-D-glycerate <=> 2-Phospho-D-glycerate. 2-Phospho-D-glycerate <=> 3-Phospho-D-glycerate (R01518, EC 5.4.2.11, 5.4.2.12). Catalysed by 2,3-bisphosphoglycerate-dependent phosphoglycerate mutase: gpmA (GFH31_02825); 2,3-bisphosphoglycerate-independent phosphoglycerate mutase: GFH31_12670; 2,3-bisphosphoglycerate-independent phosphoglycerate mutase: GFH31_01405.
(9) 2-Phospho-D-glycerate <=> Phosphoenolpyruvate. 2-Phospho-D-glycerate <=> Phosphoenolpyruvate + H2O (R00658, EC 4.2.1.11). Catalysed by enolase 1/2/3: GFH31_09555.
(10) Phosphoenolpyruvate => Pyruvate. ATP + Pyruvate <=> ADP + Phosphoenolpyruvate (R00200, EC 2.7.1.40). Catalysed by pyruvate kinase: pyk (GFH31_00765).

Pyruvate oxidation, pyruvate => acetyl-CoA (module M00307, complete in this genome)
(1) Pyruvate + Thiamin diphosphate => 2-(alpha-Hydroxyethyl)thiamine diphosphate. Reaction R00014. No gene is listed for this step.
(2) 2-(alpha-Hydroxyethyl)thiamine diphosphate + Enzyme N6-(lipoyl)lysine => [Dihydrolipoyllysine-residue acetyltransferase] S-acetyldihydrolipoyllysine + Thiamin diphosphate. Reaction R03270. No gene is listed for this step.
(3) [Dihydrolipoyllysine-residue acetyltransferase] S-acetyldihydrolipoyllysine <=> Acetyl-CoA + Enzyme N6-(dihydrolipoyl)lysine. Acetyl-CoA + Enzyme N6-(dihydrolipoyl)lysine <=> CoA + [Dihydrolipoyllysine-residue acetyltransferase] S-acetyldihydrolipoyllysine (R02569, EC 2.3.1.12). Catalysed by pyruvate dehydrogenase E2 component (dihydrolipoyllysine-residue acetyltransferase): GFH31_11515.
- Alternative to steps 1-3: Pyruvate => Acetyl-CoA. Pyruvate + CoA + NAD+ <=> Acetyl-CoA + CO2 + NADH + H+ (R00209, EC 1.2.1.104). Catalysed by dihydrolipoyl dehydrogenase: lpdA (GFH31_11510); pyruvate dehydrogenase E2 component (dihydrolipoyllysine-residue acetyltransferase): GFH31_11515. Alternatively: 2 Reduced ferredoxin + Acetyl-CoA + CO2 + 2 H+ <=> 2 Oxidized ferredoxin + Pyruvate + CoA (R01196, EC 1.2.7.1, 1.2.7.11). Catalysed by 2-oxoglutarate/2-oxoacid ferredoxin oxidoreductase subunit alpha: vorB (GFH31_02200); 2-oxoglutarate/2-oxoacid ferredoxin oxidoreductase subunit beta: GFH31_02195; pyruvate-ferredoxin/flavodoxin oxidoreductase: nifJ (GFH31_05935). Alternatively: Pyruvate + CoA + Oxidized flavodoxin <=> Acetyl-CoA + CO2 + Reduced flavodoxin (R10866, EC 1.2.8.1). Catalysed by pyruvate-ferredoxin/flavodoxin oxidoreductase: nifJ.
(4) Enzyme N6-(dihydrolipoyl)lysine <=> Enzyme N6-(lipoyl)lysine. Enzyme N6-(dihydrolipoyl)lysine + NAD+ <=> Enzyme N6-(lipoyl)lysine + NADH + H+ (R07618, EC 1.8.1.4). Catalysed by dihydrolipoyl dehydrogenase: lpdA.

Further reactions
- Oxaloacetate => Phosphoenolpyruvate. ATP + Oxaloacetate <=> ADP + Phosphoenolpyruvate + CO2 (R00341, EC 4.1.1.49). Catalysed by phosphoenolpyruvate carboxykinase (ATP): pckA (GFH31_07330).
- alpha-D-Glucose <=> beta-D-Glucose (R01602, EC 5.1.3.3). Catalysed by aldose 1-epimerase: GFH31_00755, GFH31_07085, GFH31_08025.
- beta-D-Glucose => beta-D-Glucose 6-phosphate. ATP + beta-D-Glucose <=> ADP + beta-D-Glucose 6-phosphate (R01600, EC 2.7.1.2). Catalysed by glucokinase: GFH31_05330, GFH31_09680.
- alpha-D-Glucose 6-phosphate <=> beta-D-Glucose 6-phosphate (R02739, EC 5.3.1.9). Catalysed by glucose-6-phosphate isomerase: GFH31_07155.
- alpha-D-Glucose 6-phosphate <=> beta-D-Fructose 6-phosphate (R02740, EC 5.3.1.9). Catalysed by glucose-6-phosphate isomerase: GFH31_07155.
- D-Fructose 6-phosphate <=> D-Fructose 1,6-bisphosphate. Diphosphate + D-Fructose 6-phosphate <=> Orthophosphate + D-Fructose 1,6-bisphosphate (R00764, EC 2.7.1.90). Catalysed by ATP-dependent phosphofructokinase / diphosphate-dependent phosphofructokinase: GFH31_01850.
- Pyruvate <=> Phosphoenolpyruvate. ATP + Pyruvate + Orthophosphate <=> AMP + Phosphoenolpyruvate + Diphosphate (R00206, EC 2.7.9.1). Catalysed by pyruvate, orthophosphate dikinase: GFH31_07605.
- Acetaldehyde <=> Acetate. Acetaldehyde + NAD+ + H2O <=> Acetate + NADH + H+ (R00710, EC 1.2.1.3). Catalysed by aldehyde dehydrogenase (NAD+): GFH31_04605.
- D-Glucose 1-phosphate => alpha-D-Glucose. D-Glucose 1-phosphate + H2O <=> alpha-D-Glucose + Orthophosphate (R00947, EC 3.1.3.10). Catalysed by glucose-1-phosphatase: GFH31_02975.
- D-Glucose 1-phosphate <=> alpha-D-Glucose 6-phosphate (R00959, EC 5.4.2.2). Catalysed by phosphoglucomutase: GFH31_12785.

Modules complete in this genome
- Glycolysis, core module involving three-carbon compounds (M00002)
- Glycolysis (Embden-Meyerhof pathway), glucose => pyruvate (M00001)
- Pyruvate oxidation, pyruvate => acetyl-CoA (M00307)
